4-aminobenzoate biosynthesis I

Organism: Zea mays
Source: CornCyc table of 20230103 (computationally predicted pathway/genome database)

Reaction steps:
1. chorismate + L-glutamine => 4-amino-4-deoxychorismate + L-glutamate (EC 2.6.1.85; PABASYN-RXN)
   enzyme: 4-amino-4-deoxychorismate synthase, encoded by Zm00001eb272970
2. 4-amino-4-deoxychorismate => H+ + 4-aminobenzoate + pyruvate (EC 4.1.3.38; ADCLY-RXN)
   enzyme: aminodeoxychorismate lyase, encoded by Zm00001eb118930, Zm00001eb194920, Zm00001eb237500

Genes (4): Zm00001eb272970, Zm00001eb118930, Zm00001eb194920, Zm00001eb237500

Identifier: PWY-6543
Synonyms: pABA biosynthesis I; plastidial PABA biosynthesis; PABA biosynthesis in plastids; p-aminobenzoate biosynthesis I
Pathway class: 4-Aminobenzoate Biosynthesis
Linked pathways: 4-aminobenzoate -> tetrahydrofolate biosynthesis I
Evidence in the reference record: experimental

Summary (from the reference record of this pathway):
4-Aminobenzoate is an important metabolic intermediate, leading to the biosynthesis of various products such as folates, ubiquinone (in eukaryotes), and various bacterial antibiotics (e.g.. candicidin). 4-Aminobenzoate is produced from chorismate in two steps. In the first step EC 2.6.1.85, aminodeoxychorismate synthase, synthesizes 4-amino-4-deoxychorismate from chorismate and L-glutamine. The enzyme is composed from two subunit, PabA and PabB (in some organisms they are fused together into a bifunctional protein). PabA functions as a glutaminase, but only when in complex with PabB. PabB is an aminodeoxychorismate synthase that utilizes chorismate, and the nacent ammonia derived from glutamine hydrolysis by PabA, as substrates. In the absence of PabA, PabB can utilize added ammonia (at a reduced rate) to aminate chorismate and produce 4-amino-4-deoxychorismate [PMID 1637823, 2251281]. In the second step EC 4.1.3.38, aminodeoxychorismate lyase (PabC), forms the final product. The reaction involves the elimination of pyruvate from 4-amino-4-deoxychorismate with concomitant aromatization of the cyclohexadiene ring. The enzyme is classified as an α,β-lyase of the fold-type IV family, and requires pyridoxal 5'-phosphate for activity [PMID 11011151].
